Glycine, serine, alanine, and threonine metabolism in Fournierella massiliensis DSM 100451
Subsystem of AGORA2 Fournierella massiliensis DSM 100451, a genome-scale metabolic model of Fournierella massiliensis DSM 100451, version 2.01. It holds 14 reactions and 17 genes.

- L-aspartate + ATP → 4-Phospho-L-aspartate + ADP in the cytosol. aspartate kinase, irreversible, encoded by BN3267_RS15735.
- L-Aspartate 4-semialdehyde + NADP+ + phosphate ⇌ 4-Phospho-L-aspartate + H+ + NADPH in the cytosol. aspartate-semialdehyde dehydrogenase (EC 1.2.1.11), encoded by BN3267_RS02315.
- Choline + NAD+ → betaine aldehyde + H+ + NADH in the cytosol. choline dehydrogenase (EC 1.1.1.-, 1.1.1.1), encoded by BN3267_RS10175 or BN3267_RS10290 or BN3267_RS09840.
- L-serine + 5,6,7,8-Tetrahydrofolate ⇌ Glycine + H2O + 5,10-Methylenetetrahydrofolate in the cytosol. Glycine Hydroxymethyltransferase, Reversible (EC 2.1.2.1), encoded by BN3267_RS14890.
- L-threonine ⇌ Acetaldehyde + Glycine in the cytosol. Threonine Aldolase (EC 4.1.2.5), encoded by BN3267_RS07145.
- L-homoserine + NAD+ ⇌ L-Aspartate 4-semialdehyde + H+ + NADH in the cytosol. homoserine dehydrogenase (NADH) (EC 1.1.1.3), encoded by BN3267_RS15745.
- L-homoserine + NADP+ ⇌ L-Aspartate 4-semialdehyde + H+ + NADPH in the cytosol. homoserine dehydrogenase (NADPH) (EC 1.1.1.3), encoded by BN3267_RS15745.
- ATP + L-homoserine → ADP + H+ + O-phosphonato-L-homoserine(2-) in the cytosol. homoserine kinase (EC 2.7.1.39), encoded by BN3267_RS15740.
- H2O + O-phosphonato-L-homoserine(2-) → phosphate + L-threonine in the cytosol. Threonine Synthase (EC 4.2.3.1), encoded by BN3267_RS02200.
- NAD+ + L-threonine → L-2-amino-3-oxobutanoic acid + H+ + NADH in the cytosol. L-threonine dehydrogenase (EC 1.1.1.103), encoded by BN3267_RS17435.
- 3-Phospho-D-glycerate + NAD+ ⇌ 3-phosphonatooxypyruvate(3-) + H+ + NADH in the cytosol. 3-Phospho-D-glycerateNAD+ 2-oxidoreductase (EC 1.1.1.95), encoded by BN3267_RS08160 or BN3267_RS17855 or BN3267_RS14285.
- 3-phosphonatooxypyruvate(3-) + L-glutamate → 2-Oxoglutarate + O-Phospho-L-serine in the cytosol. Phosphoserine Transaminase (EC 2.6.1.52), encoded by BN3267_RS14290.
- D-serine → Ammonium + Pyruvate in the cytosol. d_Serine deaminase (EC 4.3.1.18), encoded by BN3267_RS00895 or BN3267_RS13325.
- L-Allo-threonine → Acetaldehyde + Glycine in the cytosol. L-allo-Threonine Aldolase, encoded by BN3267_RS07145.